# Ect2
Organism: Rattus norvegicus (translated from human by orthology)
Identifier: D3ZUD0

Regulation collected from pathway and interaction resources:
1. Cdk1 (Cyclin-dependent kinase 1) activates (majority of sources) or inhibits Ect2 [HPRD, HPRD-phos, PhosphoPoint, PhosphoSite, SIGNOR, dbPTM, iPTMnet, phosphoELM; PMID 16247472, 18669648, 16170345, 21189248, 22172673, 22898780]
2. Plk1 activates Ect2 [HPRD, HPRD-phos, PhosphoPoint, PhosphoSite, SIGNOR, SPIKE, iPTMnet, phosphoELM; PMID 16247472, 18669648, 17488623, 17332740]
3. Prkci (Protein kinase C iota type) activates Ect2 [HPRD, PhosphoSite, SIGNOR, iPTMnet, phosphoELM; PMID 21189248]
4. Cux1 activates (majority of sources) or inhibits Ect2 [DoRothEA-A, ExTRI, HTRI, HTRIdb, Pavlidis2021, TFactS, TRRUST, DoRothEA confidence A; PMID 19015243, 21886810]
5. A0A0G2JSI8 regulates transcription of Ect2 [HTRIdb; PMID 20610535]
6. Dmtf1 (Cyclin-D-binding Myb-like transcription factor 1) represses transcription of Ect2 [SIGNOR; PMID 19816943]
7. E2f4 regulates transcription of Ect2 [HTRIdb; PMID 17531812]
8. Foxp3 regulates transcription of Ect2 [HTRIdb; PMID 20554955]
9. Binding partners, no direction known: A6I5C4 [DOMINO, SPIKE; PMID 17474147]; Klhl20 [BioGRID, HPRD, Lit-BM-17; PMID 17395875, 14668487]; Nck1 [DOMINO, SPIKE; PMID 17474147]; Pard6a [HPRD, Lit-BM-17; PMID 15254234]; Racgap1 [DIP, HINT, HPRD, IntAct, Lit-BM-17, SPIKE; PMID 19468300, 19468302, 22750944, 18201571, 25068414, 25486482]